Bacteroides salyersiae BFG-288

Carbohydrate-active enzymes of this genome, by CAZy family (locus or protein name [GenBank protein]).
Taxonomy ID: 291644
Lineage: cellular organisms; Bacteria; Pseudomonadati; FCB group; Bacteroidota/Chlorobiota group; Bacteroidota; Bacteroidia; Bacteroidales; Bacteroidaceae; Bacteroides
Glycoside Hydrolases (GH) in 212 proteins; GlycosylTransferases (GT) in 80 proteins; Polysaccharide Lyases (PL) in 23 proteins; Carbohydrate Esterases (CE) in 21 proteins; Carbohydrate-Binding Modules (CBM) in 34 proteins

GH2 (18): K6V19_06630 [UBD17580.1]; K6V19_04575 [UBD17200.1]; K6V19_13715 [UBD15187.1]; K6V19_10485 [UBD14597.1]; K6V19_03165 [UBD16939.1]; K6V19_05995 [UBD17465.1]; K6V19_04600 [UBD17205.1]; K6V19_05055 [UBD17290.1]; K6V19_18155 [UBD15965.1]; K6V19_18115 [UBD18305.1]; K6V19_07995 [UBD18192.1]; K6V19_07365 [UBD18177.1]; K6V19_00650 [UBD18115.1]; K6V19_02990 [UBD16904.1]; K6V19_07360 [UBD17709.1]; K6V19_02175 [UBD16756.1]; K6V19_04635 [UBD17212.1]; K6V19_07385 [UBD17712.1]
GH2+CBM32 (2): K6V19_01050 [UBD18118.1]; K6V19_02305 [UBD18125.1]
GH3 (15): K6V19_08255 [UBD17865.1]; K6V19_04525 [UBD18147.1]; K6V19_08240 [UBD17862.1]; K6V19_02240 [UBD16767.1]; K6V19_04530 [UBD17192.1]; K6V19_06200 [UBD17500.1]; K6V19_05170 [UBD17312.1]; K6V19_07675 [UBD18185.1]; K6V19_08920 [UBD17991.1]; K6V19_19055 [UBD16132.1]; K6V19_04010 [UBD17096.1]; K6V19_01110 [UBD16566.1]; K6V19_15065 [UBD15424.1]; K6V19_04450 [UBD17177.1]; K6V19_03480 [UBD16998.1]
GH3+CBM6 (1): K6V19_17940 [UBD15929.1]
GH13 (5): K6V19_13945 [UBD15229.1]; K6V19_13970 [UBD15233.1]; K6V19_01580 [UBD16645.1]; K6V19_18555 [UBD16040.1]; K6V19_18260 (PulA) [UBD15985.1]
GH15 (1): K6V19_09290 [UBD18056.1]
GH16+GH43 (1): K6V19_10125 [UBD14531.1]
GH18 (1): K6V19_03415 [UBD16987.1]
GH20 (10): K6V19_19050 [UBD16131.1]; K6V19_05740 [UBD17419.1]; K6V19_08450 [UBD17903.1]; K6V19_10510 [UBD14602.1]; K6V19_10480 [UBD14596.1]; K6V19_18160 [UBD15966.1]; K6V19_06625 [UBD17579.1]; K6V19_03435 [UBD16991.1]; K6V19_01595 [UBD16648.1]; K6V19_11535 [UBD14795.1]
GH23 (2): K6V19_09195 [UBD18039.1]; K6V19_10835 [UBD14661.1]
GH23+CBM50 (1): K6V19_07000 [UBD17642.1]
GH24 (1): K6V19_19710 [UBD16253.1]
GH25 (1): K6V19_11105 [UBD14713.1]
GH26 (1): K6V19_00665 [UBD16483.1]
GH28 (8): K6V19_05910 [UBD17451.1]; K6V19_00705 [UBD18116.1]; K6V19_07685 [UBD17762.1]; K6V19_09265 [UBD18052.1]; K6V19_00695 [UBD16489.1]; K6V19_11210 [UBD14734.1]; K6V19_07750 [UBD17775.1]; K6V19_07475 [UBD17727.1]
GH29 (3): K6V19_14310 [UBD15296.1]; K6V19_04145 [UBD17120.1]; K6V19_18110 [UBD15957.1]
GH30 (1): K6V19_04520 [UBD17191.1]
GH31 (3): K6V19_03380 [UBD16980.1]; K6V19_07520 [UBD17736.1]; exo-α-1,4-galactosidase (BsGH31_19; K6V19_13215) [UBD15097.1]
GH32 (2): K6V19_18925 [UBD16109.1]; K6V19_18910 [UBD16107.1]
GH33 (2): K6V19_20240 [UBD18327.1]; K6V19_05735 [UBD17418.1]
GH35 (1): K6V19_03345 [UBD16973.1]
GH35+CBM32 (1): K6V19_10095 [UBD14526.1]
GH36 (4): K6V19_18850 [UBD16096.1]; K6V19_02210 [UBD16763.1]; K6V19_18820 [UBD16090.1]; K6V19_04490 [UBD17185.1]
GH38 (2): K6V19_05050 [UBD17289.1]; K6V19_01095 [UBD16563.1]
GH39 (1): K6V19_02980 [UBD16902.1]
GH43 (8): K6V19_18200 [UBD15974.1]; K6V19_08145 [UBD17843.1]; K6V19_10135 [UBD18212.1]; K6V19_04590 [UBD17203.1]; K6V19_10205 [UBD14546.1]; K6V19_07460 [UBD17724.1]; K6V19_18195 [UBD15973.1]; K6V19_10210 [UBD14547.1]
GH43+CBM91 (3): K6V19_02300 [UBD16779.1]; K6V19_07735 [UBD17772.1]; K6V19_17480 [UBD15851.1]
GH51 (4): K6V19_10100 [UBD14527.1]; K6V19_08215 [UBD17857.1]; K6V19_08260 [UBD17866.1]; K6V19_10105 [UBD14528.1]
GH57 (1): K6V19_08300 [UBD17874.1]
GH65 (1): K6V19_18615 [UBD16052.1]
GH73+CBM50 (1): K6V19_17720 [UBD15888.1]
GH76 (2): K6V19_12930 [UBD15048.1]; K6V19_01120 [UBD16568.1]
GH76+CBM6 (1): K6V19_01055 [UBD16555.1]
GH78 (5): K6V19_00640 [UBD16479.1]; K6V19_08195 [UBD17853.1]; K6V19_08200 [UBD17854.1]; K6V19_07470 [UBD17726.1]; K6V19_07575 [UBD17745.1]
GH78+GH33 (1): K6V19_07560 [UBD17743.1]
GH84 (2): K6V19_08030 [UBD17821.1]; K6V19_06440 [UBD17543.1]
GH85 (6): K6V19_04935 [UBD17268.1]; K6V19_03035 [UBD16913.1]; K6V19_05730 [UBD17417.1]; K6V19_02585 [UBD16828.1]; K6V19_06945 [UBD18172.1]; K6V19_08045 [UBD17824.1]
GH88 (3): K6V19_03365 [UBD16977.1]; K6V19_04205 [UBD17132.1]; K6V19_00645 [UBD16480.1]
GH89 (4): K6V19_10625 [UBD14621.1]; K6V19_03375 [UBD16979.1]; K6V19_10645 [UBD14625.1]; K6V19_19060 [UBD16133.1]
GH92 (12): K6V19_08155 [UBD17845.1]; K6V19_06960 [UBD17634.1]; K6V19_10505 [UBD14601.1]; K6V19_02970 [UBD16900.1]; K6V19_01060 [UBD16556.1]; K6V19_04630 [UBD17211.1]; K6V19_08190 [UBD17852.1]; K6V19_08150 [UBD17844.1]; K6V19_06975 [UBD17637.1]; K6V19_03005 [UBD16907.1]; K6V19_10435 [UBD14589.1]; K6V19_04515 [UBD17190.1]
GH95 (5): K6V19_18120 [UBD15958.1]; K6V19_07545 [UBD17740.1]; K6V19_05105 [UBD17299.1]; K6V19_03410 [UBD16986.1]; K6V19_07670 [UBD17760.1]
GH97 (8): K6V19_01125 [UBD16569.1]; K6V19_10110 [UBD14529.1]; K6V19_01560 [UBD16641.1]; K6V19_09680 [UBD14449.1]; K6V19_06940 [UBD17631.1]; K6V19_09095 [UBD18023.1]; K6V19_00655 [UBD16481.1]; K6V19_02310 [UBD16780.1]
GH105 (7): K6V19_03550 [UBD17011.1]; K6V19_10145 [UBD14534.1]; K6V19_14240 [UBD15283.1]; K6V19_12925 [UBD15047.1]; K6V19_07315 [UBD17700.1]; K6V19_05935 [UBD17454.1]; K6V19_07550 [UBD17741.1]
GH105+CBM32 (1): K6V19_12950 [UBD15052.1]
GH106 (3): K6V19_07370 [UBD17710.1]; K6V19_05900 [UBD17449.1]; K6V19_11160 [UBD14724.1]
GH109 (1): K6V19_20345 [UBD16369.1]
GH110 (1): K6V19_13225 [UBD15099.1]
GH117 (1): K6V19_04135 [UBD17118.1]
GH123 (1): K6V19_01985 [UBD16719.1]
GH125 (2): K6V19_01115 [UBD16567.1]; K6V19_05070 [UBD17292.1]
GH127 (2): K6V19_07565 [UBD17744.1]; K6V19_10120 [UBD14530.1]
GH128 (2): K6V19_10195 [UBD14544.1]; K6V19_10245 [UBD14554.1]
GH130 (2): K6V19_00660 [UBD16482.1]; K6V19_10500 [UBD14600.1]
GH133 (1): K6V19_08290 [UBD17872.1]
GH137+GH2+CBM57+CBM97 (1): K6V19_07355 [UBD17708.1]
GH138 (1): K6V19_07350 [UBD17707.1]
GH139 (1): K6V19_07380 [UBD17711.1]
GH140 (2): K6V19_07555 [UBD17742.1]; K6V19_13295 [UBD15113.1]
GH141 (2): K6V19_07570 [UBD18183.1]; K6V19_07515 [UBD17735.1]
GH143+GH142 (1): K6V19_07465 [UBD17725.1]
GH144 (1): K6V19_05165 [UBD17311.1]
GH146 (1): K6V19_10490 [UBD14598.1]
GH154 (2): K6V19_12945 [UBD15051.1]; K6V19_10130 [UBD14532.1]
GH163 (1): K6V19_04055 [UBD17103.1]
GH164 (1): K6V19_18875 [UBD16100.1]
GH171 (3): K6V19_05290 [UBD17335.1]; K6V19_05255 [UBD17328.1]; K6V19_20340 [UBD16368.1]
GH172 (1): K6V19_18915 [UBD18313.1]
GH182 (2): K6V19_17365 [UBD15830.1]; K6V19_04740 [UBD17232.1]
GHnc (2): K6V19_03440 [UBD16992.1]; K6V19_16930 [UBD15754.1]
GT1 (1): K6V19_10950 [UBD14683.1]
GT2 (29): K6V19_13445 [UBD15141.1]; K6V19_04065 [UBD17105.1]; K6V19_04370 [UBD17162.1]; K6V19_02870 [UBD16882.1]; K6V19_14345 [UBD18260.1]; K6V19_04335 [UBD17156.1]; K6V19_05275 [UBD17332.1]; K6V19_06120 [UBD17486.1]; K6V19_02080 [UBD16738.1]; K6V19_04310 [UBD18144.1]; K6V19_16210 [UBD15634.1]; K6V19_13530 [UBD18250.1]; K6V19_05515 [UBD17377.1]; K6V19_12310 [UBD14938.1]; K6V19_00045 [UBD16380.1]; K6V19_04375 [UBD17163.1]; K6V19_11930 [UBD18228.1]; K6V19_13760 [UBD15196.1]; K6V19_02835 [UBD16875.1]; K6V19_13310 [UBD15115.1]; K6V19_11070 [UBD14706.1]; K6V19_04355 [UBD17160.1]; K6V19_16850 [UBD15741.1]; K6V19_12355 [UBD14947.1]; K6V19_04360 [UBD17161.1]; K6V19_02845 [UBD16877.1]; K6V19_13525 [UBD15153.1]; K6V19_09640 [UBD14443.1]; K6V19_18310 [UBD15993.1]
GT3 (1): K6V19_15850 [UBD15569.1]
GT4 (22): K6V19_13520 [UBD15152.1]; K6V19_00925 [UBD16531.1]; K6V19_04300 [UBD17150.1]; K6V19_18305 [UBD15992.1]; K6V19_16175 [UBD15627.1]; K6V19_12340 [UBD14944.1]; K6V19_14350 [UBD15303.1]; K6V19_16830 [UBD15737.1]; K6V19_02850 [UBD16878.1]; K6V19_16200 [UBD15632.1]; K6V19_14315 [UBD15297.1]; K6V19_12360 [UBD14948.1]; K6V19_16845 [UBD15740.1]; K6V19_19160 [UBD16152.1]; K6V19_02865 [UBD16881.1]; K6V19_16225 [UBD15637.1]; K6V19_00900 [UBD16526.1]; K6V19_08705 [UBD17951.1]; K6V19_18300 [UBD15991.1]; K6V19_14360 [UBD18261.1]; K6V19_16795 [UBD15731.1]; K6V19_08295 [UBD17873.1]
GT5 (1): K6V19_08310 (fragment) [UBD17876.1]
GT11 (1): K6V19_04365 [UBD18145.1]
GT14 (1): K6V19_02840 [UBD16876.1]
GT19 (1): K6V19_07025 (LpxB) [UBD17647.1]
GT20 (1): K6V19_09285 [UBD18055.1]
GT26 (2): K6V19_18285 [UBD15989.1]; K6V19_16115 [UBD15615.1]
GT28 (1): K6V19_04800 (MurG) [UBD17242.1]
GT30 (1): K6V19_01960 [UBD16714.1]
GT32 (1): K6V19_13450 [UBD15142.1]
GT35 (1): K6V19_15845 [UBD15568.1]
GT51 (3): K6V19_10755 (PbpC) [UBD14647.1]; K6V19_13365 (MtgA) [UBD15126.1]; K6V19_13855 [UBD15214.1]
GT119 (2): K6V19_01320 (RodA) [UBD16602.1]; K6V19_04805 [UBD17243.1]
GT122 (1): K6V19_00915 [UBD16529.1]
GT133 (1): K6V19_11910 [UBD14865.1]
GTnc (9): K6V19_16185 [UBD15629.1]; K6V19_13465 [UBD15145.1]; K6V19_17385 [UBD15834.1]; K6V19_04290 [UBD17148.1]; K6V19_08650 [UBD17942.1]; K6V19_11920 [UBD14867.1]; K6V19_13430 [UBD15138.1]; K6V19_00905 [UBD16527.1]; K6V19_12330 [UBD14942.1]
PL1 (9): K6V19_07510 [UBD17734.1]; K6V19_07450 [UBD17723.1]; K6V19_07610 [UBD17752.1]; K6V19_07435 [UBD17721.1]; K6V19_05950 [UBD17456.1]; K6V19_17685 [UBD15884.1]; K6V19_17690 [UBD18297.1]; K6V19_02690 [UBD16847.1]; K6V19_10795 [UBD14655.1]
PL1+CBM77 (1): K6V19_05595 [UBD17392.1]
PL8 (4): K6V19_04140 [UBD17119.1]; K6V19_04090 [UBD17109.1]; K6V19_04120 [UBD17115.1]; K6V19_02480 [UBD16811.1]
PL10 (1): K6V19_06695 (PelA) [UBD17591.1]
PL11 (3): K6V19_04015 [UBD17097.1]; K6V19_05990 [UBD17464.1]; K6V19_05905 [UBD17450.1]
PL27 (1): K6V19_10150 [UBD14535.1]
PL30 (1): K6V19_03350 [UBD16974.1]
PL42 (1): K6V19_10140 [UBD14533.1]
PLnc (1): K6V19_12940 [UBD15050.1]
CE4 (1): K6V19_03770 [UBD17053.1]
CE7 (3): K6V19_03555 [UBD17012.1]; K6V19_00700 [UBD16490.1]; K6V19_07720 [UBD17769.1]
CE8 (4): K6V19_04225 [UBD17136.1]; K6V19_07320 [UBD17701.1]; K6V19_07615 [UBD17753.1]; K6V19_08275 [UBD17869.1]
CE8+PL1 (1): K6V19_07425 [UBD17719.1]
CE11 (1): K6V19_07885 [UBD17799.1]
CE12 (1): K6V19_06020 [UBD17469.1]
CE12+CBM109 (1): K6V19_08270 [UBD17868.1]
CE12+CE12 (1): K6V19_17570 [UBD15863.1]
CE12+CE8 (1): K6V19_07330 [UBD17703.1]
CE19 (1): K6V19_07480 [UBD17728.1]
CE20 (4): K6V19_04535 [UBD17193.1]; K6V19_11555 [UBD14798.1]; K6V19_01105 [UBD16565.1]; K6V19_07375 [UBD18178.1]
CE20+GH105 (1): K6V19_05895 [UBD17448.1]
CBM6+CBM13 (1): K6V19_08245 [UBD17863.1]
CBM20+CBM20+GH77 (1): K6V19_00020 [UBD16376.1]
CBM32+CBM32+CBM32+CBM32 (1): K6V19_01030 [UBD16551.1]
CBM35 (1): K6V19_16920 [UBD15752.1]
CBM35+CBMnc+CBMnc+GH2+CBMnc (1): K6V19_01100 [UBD16564.1]
CBM50 (2): K6V19_00315 [UBD16430.1]; K6V19_14710 [UBD15365.1]
CBM50+CBM50+CBM50 (1): K6V19_15625 [UBD15524.1]
CBM51 (1): K6V19_04985 [UBD17276.1]
CBM62 (1): K6V19_04625 [UBD17210.1]
CBM67+GH78 (1): K6V19_14870 [UBD15395.1]
CBM89 (1): K6V19_05945 [UBD17455.1]
CBM93+GH33 (1): K6V19_11530 [UBD14794.1]
CBM98+CBM48+GH13 (1): K6V19_18580 [UBD16045.1]
CBM105 (1): K6V19_03100 [UBD16926.1]
CBMnc+GH3 (1): K6V19_01040 [UBD16553.1]